Fatty Acid Oxidation (Palmitate) (SMP0496523)

Organism: Morganella morganii subsp. morganii KT
Category: Metabolite Pathway / Metabolic
Propagated by homology from SMP0001039

Description:
Fatty acid oxidation is also known as beta-oxidation. Fatty acids are an important energy source because they are anhydrous and can be reduced. Fatty acids are good sources of energy as they yield more energy than carbohydrates. The fatty acid oxidation pathway degrades fatty acids into acetyl-CoA under anaerobic and aerobic conditions. Enzymes of this pathway can process short and long chain fatty acids. The first step in the pathway is the conversion of acyl-CoA to enoyl-CoA. The pathway continues in a cycle, each turn removing two carbon atoms from the input acyl-CoA to produce acetyl-CoA. Each turn also produces NADH.

Reactions among these elements:
1. (2E)-Hexadecenoyl-CoA => Water + 3-Hydroxyhexadecanoyl-CoA; catalysed by enoyl-CoA hydratase
2. 3-Hydroxyhexadecanoyl-CoA + NAD => NADH + Hydrogen Ion + 3-Oxohexadecanoyl-CoA; catalysed by enoyl-CoA hydratase
3. 3-Oxohexadecanoyl-CoA + Coenzyme A => Acetyl-CoA + Tetradecanoyl-CoA ; catalysed by acetyl-CoA C-acyltransferase

Proteins:
Long-chain-fatty-acid--CoA ligase; Acetyl-CoA acetyltransferase; Enoyl-CoA Hydratase

Genes in the diagram:
menB, MU9_2088, MU9_369, MU9_770, MU9_771, MU9_2599

Compounds and other labels in the diagram:
(2E)-Hexadecenoyl-CoA; 3-Hydroxyhexadecanoyl-CoA; 3-Oxohexadecanoyl-CoA; Acetyl-CoA; Adenosine monophosphate; Adenosine triphosphate; an oxidized electron-transfer flavoprotein ; Coenzyme A; Fatty acid; Hydrogen Ion; NAD; NADH; Palmitic acid; Reduced electron-transfer flavoprotein; Tetradecanoyl-CoA ; Water